One subsystem of [Clostridium]_celerecrescens_strain_152B_SEED_model (LuisSoares/MMinte), a genome-scale metabolic model of Lacrimispora celerecrescens: 3 reactions and 18 genes.
The model file names no subsystems; reactions are grouped by the subsystem or pathway that their identifiers have in BiGG, VMH, KEGG or MetaCyc, so a group may be only a fragment of its pathway.

reaction | equation | compartment | EC | gene rule | PMID
Sedoheptulose 1,7-bisphosphate D-glyceraldehyde-3-phosphate-lyase | Sedoheptulose 1,7-bisphosphate ⇌ Glycerone-phosphate + D-Erythrose4-phosphate | cytosol_0 | 4.1.2.-, 4.1.2.13 | fig|29354.3.peg.4199 or fig|29354.3.peg.860 | -
D Fructose 6 phosphate D glyceraldehyde 3 phosphate glycolaldehyde transferase | D-fructose-6-phosphate + Glyceraldehyde3-phosphate ⇌ D-Xylulose5-phosphate + D-Erythrose4-phosphate | cytosol_0 | 2.2.1.1 | (RefSeq.29354.3.JPME01000005.CDS.61577.62506.fwd or RefSeq.29354.3.JPME01000013.CDS.12777.13712.rev or RefSeq.29354.3.JPME01000017.CDS.40675.42461.fwd or RefSeq.29354.3.JPME01000046.CDS.1.408.fwd or RefSeq.29354.3.JPME01000013.CDS.13717.14532.rev or fig|29354.3.peg.4609 or RefSeq.29354.3.JPME01000002.CDS.281903.282835.fwd or RefSeq.29354.3.JPME01000005.CDS.60753.61580.fwd or RefSeq.29354.3.JPME01000002.CDS.281076.281906.fwd) or (fig|29354.3.peg.714 or fig|29354.3.peg.309 or fig|29354.3.peg.2168) or (fig|29354.3.peg.308 or fig|29354.3.peg.2169 or fig|29354.3.peg.713) | -
Sedoheptulose 1,7-bisphosphate 1-phosphohydrolase | H2O + Sedoheptulose 1,7-bisphosphate → Phosphate + Sedoheptulose7-phosphate | cytosol_0 | 3.1.3.11, 3.1.3.37 | fig|29354.3.peg.2267 | -

Subsystem: Carbon fixation in photosynthetic organisms